L-serine biosynthesis in Oceanihabitans sediminis

Class: Amino-acid biosynthesis. Proteins placed by automatic annotation (unreviewed entries).

Sub-pathway: L-serine from 3-phospho-D-glycerate
Step 2 of 3: phosphoserine transaminase (EC 2.6.1.52). Genes: serC (DU428_06585, A0A368P4U4)
  O-phospho-L-serine + 2-oxoglutarate = 3-phosphooxypyruvate + L-glutamate [RHEA:14329]
  4-(phosphooxy)-L-threonine + 2-oxoglutarate = (R)-3-hydroxy-2-oxo-4-phosphooxybutanoate + L-glutamate [RHEA:16573]
Step 3 of 3: phosphoserine phosphatase (EC 3.1.3.3). Genes: serB (DU428_06045, A0A368P4H0)
  O-phospho-D-serine + H2O = D-serine + phosphate [RHEA:24873]
  O-phospho-L-serine + H2O = L-serine + phosphate [RHEA:21208]
